Molybdopterin biosynthesis in Actinotalea bogoriensis 69B4 = DSM 16987

Class: Cofactor biosynthesis. Proteins placed by automatic annotation (unreviewed entries).

Member: molybdopterin molybdotransferase (EC 2.10.1.1). Genes: N869_02355 (A0A0A0BSW3), N869_05515 (A0A0A0C3U9)
  adenylyl-molybdopterin + molybdate = Mo-molybdopterin + AMP + H(+) [RHEA:35047]
Member: GTP 3',8-cyclase (EC 4.1.99.22). Genes: moaA (N869_05550, A0A0A0C1J6)
  GTP + AH2 + S-adenosyl-L-methionine = (8S)-3',8-cyclo-7,8-dihydroguanosine 5'-triphosphate + 5'-deoxyadenosine + L-methionine + A + H(+) [RHEA:49576]
Other members. Genes: N869_05520 (A0A0A0C1J0)
